One subsystem of AGORA2 Christensenella massiliensis Marseille P2438, a genome-scale metabolic model of Christensenella massiliensis Marseille P2438, version 2.01: 3 reactions and 3 genes.

reaction | equation | compartment | EC | gene rule | PMID
DCMP Deaminase | dCMP + Water + proton <-> dUMP + Ammonium | cytosol | 3.5.4.12 | BN6468_RS10310 | -
5-Nucleotidase (dUMP) | dUMP + Water -> Deoxyuridine + hydrogenphosphate | cytosol | 3.1.3.5, 3.1.3.89 | BN6468_RS11370 | -
DUTP Diphosphatase | dUTP + Water -> dUMP + proton + Diphosphate | cytosol | 3.6.1.-, 3.6.1.23, 3.6.1.9 | BN6468_RS04065 | -

Genes: BN6468_RS10310, BN6468_RS04065, BN6468_RS11370

Subsystem: Pyrimidine catabolism